Acetyl-CoA biosynthesis in Mycolicibacterium fallax

Class: Metabolic intermediate biosynthesis. Proteins placed by automatic annotation (unreviewed entries).

Sub-pathway: acetyl-CoA from acetate
Step 1 of 2: acetate kinase (EC 2.7.2.1). Genes: ackA (AWC04_10940, A0A1X1RD34)
  acetate + ATP = acetyl phosphate + ADP [RHEA:11352]
Step 2 of 2: phosphate acetyltransferase (EC 2.3.1.8). Genes: AWC04_10935 (A0A1X1RCT9)
  acetyl-CoA + phosphate = acetyl phosphate + CoA [RHEA:19521]
